16bestgem Chordaria linearis: pyrimidine deoxyribonucleotides de novo biosynthesis IV
Organism: Chordaria linearis
5 reactions and 33 genes.

reaction | equation | compartment | EC | gene rule | PMID
CDPREDUCT-RXN | CDP + a reduced thioredoxin => dCDP + an oxidized thioredoxin + H2O | cytosol | - | (C_linearis_contig86_16233_1) or (C_linearis_contig101_762_1 and C_linearis_contig101_763_1) or (C_linearis_contig9_16748_1) or (C_linearis_contig6_13161_1) or (C_linearis_contig39_9583_1) or (C_linearis_contig57_12672_1) or (C_linearis_contig48_11253_1) or (C_linearis_contig101_762_1) or (C_linearis_contig13_2449_1 and C_linearis_contig39_9583_1) or (C_linearis_contig57_12672_1 and C_linearis_contig6_13161_1 and C_linearis_contig86_16233_1) or (C_linearis_contig26_6671_1) or (C_linearis_contig13_2449_1) or (C_linearis_contig57_12672_1 and C_linearis_contig86_16233_1) | -
DCDPKIN-RXN: nucleoside diphosphate kinase | ATP + dCDP => ADP + dCTP | cytosol | - | (C_linearis_contig4_9945_1) or (C_linearis_contig69_14296_1) or (C_linearis_contig48_11241_1) or (C_linearis_contig10_466_1) or (C_linearis_contig6_13161_1) or (C_linearis_contig8_15579_1) or (C_linearis_contig7_14565_1) or (C_linearis_contig69_14227_1) or (C_linearis_contig48_11241_1 and C_linearis_contig4_9945_1) or (C_linearis_contig10_623_1) or (C_linearis_contig16_3693_1) or (C_linearis_contig11_1340_1) or (C_linearis_contig37_9355_1) or (C_linearis_contig4_9928_1) or (C_linearis_contig24_6139_1) or (C_linearis_contig57_12672_1) or (C_linearis_contig7_14344_1) or (C_linearis_contig86_16233_1) or (C_linearis_contig7_14344_1 and C_linearis_contig37_9355_1) or (C_linearis_contig57_12672_1 and C_linearis_contig86_16233_1) or (C_linearis_contig57_12672_1 and C_linearis_contig6_13161_1 and C_linearis_contig86_16233_1) or (C_linearis_contig10_466_1 and C_linearis_contig69_14227_1) or (C_linearis_contig11_1338_1) | -
THYMIDYLATESYN-RXN: 5,10-Methylenetetrahydrofolate:dUMP C-methyltransferase | a 5,10-methylenetetrahydrofolate + dUMP => a 7,8-dihydrofolate + dTMP | cytosol | - | (C_linearis_contig16_3704_1) or (C_linearis_contig3_7753_1) or (C_linearis_contig15_3281_1) or (C_linearis_contig10_651_1) or (C_linearis_contig44_10787_1) or (C_linearis_contig9_16713_1) | -
DTMPKI-RXN: ATP:dTMP phosphotransferase | ATP + dTMP => ADP + dTDP | cytosol | - | (C_linearis_contig112_1543_1) or (C_linearis_contig31_8381_1) | -
DTDPKIN-RXN: nucleoside diphosphate kinase | ATP + dTDP => dTTP + ADP | cytosol | - | (C_linearis_contig4_9928_1) or (C_linearis_contig69_14296_1) or (C_linearis_contig10_623_1) or (C_linearis_contig48_11241_1) or (C_linearis_contig24_6139_1) or (C_linearis_contig57_12672_1 and C_linearis_contig86_16233_1) or (C_linearis_contig4_9945_1) or (C_linearis_contig6_13161_1) or (C_linearis_contig10_466_1) or (C_linearis_contig7_14344_1) or (C_linearis_contig69_14227_1) or (C_linearis_contig48_11241_1 and C_linearis_contig4_9945_1) or (C_linearis_contig10_466_1 and C_linearis_contig69_14227_1) or (C_linearis_contig7_14344_1 and C_linearis_contig37_9355_1) or (C_linearis_contig16_3693_1) or (C_linearis_contig57_12672_1 and C_linearis_contig6_13161_1 and C_linearis_contig86_16233_1) or (C_linearis_contig86_16233_1) or (C_linearis_contig57_12672_1) or (C_linearis_contig11_1338_1) or (C_linearis_contig37_9355_1) or (C_linearis_contig11_1340_1) or (C_linearis_contig8_15579_1) or (C_linearis_contig7_14565_1) | -